Organism: Daucus carota
Source: MapMan bin assignment (PLAZA 5.0)

Genes assigned to this bin (1):
- DCAR_004220

MapMan bin: Photosynthesis > photophosphorylation > ATP synthase complex > peripheral CF1 subcomplex > subunit gamma
Identifier: 1.1.9.2.3
Parent bin: Photosynthesis > photophosphorylation > ATP synthase complex > peripheral CF1 subcomplex
